Gut microbiome atlas model msp_1357: Fatty Acid Degradation
Organism: unclassified Clostridiales (metagenomic species pangenome msp_1357)
5 reactions.
The model file names no subsystems; reactions are grouped by the subsystem or pathway that their identifiers have in BiGG, VMH, KEGG or MetaCyc, so a group may be only a fragment of its pathway.

reaction | equation | compartment | EC | gene rule | PMID
rxn01451: (S)-3-Hydroxybutanoyl-CoA:NAD+ oxidoreductase | NADH + H+ + Acetoacetyl-CoA => NAD + (S)-3-Hydroxybutyryl-CoA | cytosol | 1.1.1.35, 1.1.1.211 | - | -
rxn02167: (S)-3-Hydroxybutanoyl-CoA hydro-lyase | (S)-3-Hydroxybutyryl-CoA <=> H2O + Crotonyl-CoA | cytosol | 4.2.1.17 | - | -
rxn02345: (S)-3-Hydroxybutanoyl-CoA 3-epimerase | (S)-3-Hydroxybutyryl-CoA <=> (R)-3-Hydroxybutanoyl-CoA | cytosol | 5.1.2.3 | - | -
rxn05871: primary_alcohol:NAD+ oxidoreductase | NADH + H+ + RCHO => NAD + 1-Alcohol | cytosol | 1.1.1.1, 1.1.1.71 | - | -
rxn06071: Rubredoxin:NAD+ oxidoreductase | NAD + Reduced rubredoxin <=> NADH + H+ + Oxidized rubredoxin | cytosol | 1.18.1.1, 1.18.1.4 | - | -